Organism: Genlisea aurea
Source: PlantRegMap
Method: promoter scan with the factor's binding motif, no further support

Genes with the motif in their promoter (442):
M569_08449, M569_05447, M569_12216, M569_03548, M569_08249, M569_02901, M569_15564, M569_03664, M569_05381, M569_02272, M569_00900, M569_08417, M569_12760, M569_03602, M569_11818, M569_13633, M569_02121, M569_08205, M569_08113, M569_11434, M569_00998, M569_09238, M569_11876, M569_11409, M569_00148,
M569_11757, M569_06078, M569_04537, M569_16783, M569_12564, M569_02808, M569_15456, M569_07510, M569_08484, M569_02103, M569_08548, M569_06555, M569_05372, M569_00414, M569_09302, M569_05985, M569_01268, M569_06016, M569_00841, M569_14189, M569_16892, M569_05227, M569_14283, M569_05140, M569_11550,
M569_12208, M569_00621, M569_00566, M569_08802, M569_04998, M569_05187, M569_00510, M569_15944, M569_03725, M569_13108, M569_07788, M569_04304, M569_04167, M569_00168, M569_15118, M569_14064, M569_05742, M569_07154, M569_08715, M569_12458, M569_02363, M569_01582, M569_11490, M569_11246, M569_03028,
M569_15543, M569_07639, M569_03189, M569_15108, M569_00521, M569_15671, M569_02402, M569_12708, M569_15865, M569_04540, M569_02239, M569_02894, M569_12955, M569_06029, M569_11014, M569_05559, M569_09783, M569_08221, M569_03451, M569_15256, M569_09479, M569_13010, M569_09521, M569_05763, M569_10997,
M569_05094, M569_01351, M569_15735, M569_04035, M569_06869, M569_13304, M569_16430, M569_08898, M569_07157, M569_04175, M569_07462, M569_11976, M569_17110, M569_00980, M569_07463, M569_10378, M569_14475, M569_09522, M569_09463, M569_01667, M569_02506, M569_06643, M569_00411, M569_02596, M569_05225,
M569_09413, M569_17266, M569_11761, M569_02234, M569_04473, M569_13934, M569_05708, M569_04626, M569_09529, M569_13665, M569_15714, M569_02408, M569_12717, M569_07526, M569_15989, M569_06942, M569_01630, M569_08217, M569_04627, M569_08995, M569_12485, M569_08883, M569_02490, M569_13881, M569_10411,
M569_00803, M569_01691, M569_09332, M569_07302, M569_13734, M569_07561, M569_11438, M569_11977, M569_01260, M569_14721, M569_16975, M569_13366, M569_02785, M569_11038, M569_14824, M569_11832, M569_03229, M569_10367, M569_12779, M569_03374, M569_17527, M569_06076, M569_07021, M569_13472, M569_05672,
M569_03225, M569_02810, M569_08877, M569_03684, M569_00838, M569_12353, M569_05913, M569_05186, M569_12263, M569_11616, M569_11410, M569_02327, M569_14181, M569_07440, M569_01900, M569_15599, M569_14055, M569_15640, M569_00757, M569_02340, M569_05035, M569_06744, M569_14208, M569_11889, M569_07597,
M569_00930, M569_07172, M569_08481, M569_11272, M569_13673, M569_07975, M569_07417, M569_05172, M569_06507, M569_07916, M569_10557, M569_00326, M569_14338, M569_02647, M569_14289, M569_07814, M569_11731, M569_11599, M569_09924, M569_06743, M569_04869, M569_07876, M569_15717, M569_10528, M569_02489,
M569_10233, M569_02816, M569_10510, M569_03449, M569_05023, M569_15129, M569_04727, M569_10936, M569_14207, M569_03976, M569_09077, M569_09810, M569_01414, M569_04954, M569_14075, M569_01924, M569_00815, M569_11071, M569_11397, M569_11533, M569_12357, M569_05331, M569_14524, M569_15981, M569_00659,
M569_11074, M569_07609, M569_07696, M569_14799, M569_02896, M569_05030, M569_12180, M569_05620, M569_00605, M569_02875, M569_14290, M569_08043, M569_15762, M569_01760, M569_08908, M569_12573, M569_16676, M569_04801, M569_00837, M569_11373, M569_07987, M569_02401, M569_07376, M569_08913, M569_16408,
M569_07917, M569_06577, M569_06589, M569_02605, M569_04753, M569_02689, M569_17168, M569_02817, M569_09300, M569_00592, M569_04730, M569_05597, M569_13152, M569_07308, M569_11240, M569_03122, M569_10271, M569_00455, M569_05402, M569_00273, M569_10206, M569_14628, M569_12209, M569_01967, M569_06881,
M569_07620, M569_14646, M569_00372, M569_01508, M569_01657, M569_01866, M569_02322, M569_08340, M569_01756, M569_09880, M569_13289, M569_01463, M569_14969, M569_10777, M569_14331, M569_13679, M569_06399, M569_09093, M569_11820, M569_13775, M569_09578, M569_15215, M569_11310, M569_09303, M569_01370,
M569_00779, M569_11569, M569_03142, M569_01465, M569_01252, M569_15125, M569_13805, M569_02554, M569_05673, M569_08849, M569_14678, M569_17242, M569_08800, M569_14441, M569_08884, M569_11571, M569_11472, M569_10662, M569_17143, M569_12940, M569_01921, M569_14768, M569_05091, M569_14515, M569_15383,
M569_15115, M569_02739, M569_13584, M569_07967, M569_16642, M569_14704, M569_03357, M569_05002, M569_01420, M569_12492, M569_03891, M569_10776, M569_13507, M569_05405, M569_17074, M569_16578, M569_02275, M569_15809, M569_15798, M569_02748, M569_05200, M569_10230, M569_03577, M569_09550, M569_03077,
M569_09957, M569_16784, M569_12602, M569_07669, M569_00603, M569_14818, M569_11775, M569_01656, M569_10425, M569_13939, M569_06037, M569_02427, M569_05619, M569_02874, M569_16195, M569_11714, M569_03654, M569_13811, M569_05603, M569_13918, M569_08699, M569_02463, M569_09937, M569_16189, M569_10645,
M569_14357, M569_16760, M569_00893, M569_09570, M569_11078, M569_15245, M569_05776, M569_04108, M569_08040, M569_04033, M569_07449, M569_09134, M569_11248, M569_03204, M569_01488, M569_05272, M569_02618, M569_04422, M569_13741, M569_05167, M569_12644, M569_10277, M569_05894, M569_02399, M569_17099,
M569_03138, M569_17234, M569_06729, M569_11363, M569_01151, M569_10450, M569_05215, M569_17378, M569_06255, M569_10309, M569_16396, M569_05313, M569_16305, M569_12156, M569_13703, M569_12349, M569_10526

Regulon: M569_13704 targets
